Coenzyme metabolism > chlorophyll metabolism > chlorophyll catabolism > chlorophyll dephytylase (CLD)
Zea mays, MapMan bin assignment (MapMan store resource 537)

Identifier: 7.13.2.2
Parent bin: Coenzyme metabolism > chlorophyll metabolism > chlorophyll catabolism

Genes assigned to this bin (1):
- LOC100281307 (uncharacterized LOC100281307)
